Organism: Lotus japonicus
Source: MapMan bin assignment (MapMan store resource 543)

Genes assigned to this bin (4):
lotjagi4g1v0230300, lotjagi2g1v0323800, lotjagi2g1v0323700, lotjagi1g1v0176600

MapMan bin: Phytohormone action > auxin > biosynthesis > indole-3-pyruvic acid (IPyA) pathway > tryptophan aminotransferase
Identifier: 11.2.1.1.1
Parent bin: Phytohormone action > auxin > biosynthesis > indole-3-pyruvic acid (IPyA) pathway
